Glycerophospholipid metabolism in Corynebacterium aurimucosum ATCC 700975
Subsystem of AGORA2 Corynebacterium aurimucosum ATCC 700975, a genome-scale metabolic model of Corynebacterium aurimucosum ATCC 700975, version 2.01. It holds 127 reactions and 15 genes.

1. 1-tetradecanoyl-sn-glycerol 3-phosphate O-acyltransferase (n-C12:0) (AGPAT120), EC 2.3.1.51
   1-acyl-sn-glycerol 3-phosphate(2-) + Dodecanoyl-ACP (n-C12:0ACP) -> acyl carrier protein + 1,2-didodecanoyl-sn-glycerol 3-phosphate  (cytosol)
   Genes: g.2212.peg.1884 or g.2212.peg.300

2. 2-methylbutanoyl-CoA[acyl-carrier-protein] transferase (2MBCOATA), EC 2.3.1.180
   2-methylbutanoyl-CoA(4-) + acyl carrier protein <-> 2-methylbutanoyl-ACP,2-methylbutyryl-ACP + Coenzyme A  (cytosol)
   Genes: g.2212.peg.1911

3. 14-methyl-hexa-decanoyl-ACP[acyl-carrier-protein] transferase (AIHPDCOATA), EC 2.3.1.180
   14-methyl-hexa-decanoyl-ACP + Coenzyme A <-> acyl carrier protein + fa12coa,Anteiso-C17:0 CoA Anteisoheptadecanoyl-CoA  (cytosol)
   Genes: g.2212.peg.1911

4. 12-methyl-tetra-decanoyl-ACP[acyl-carrier-protein] transferase (AIPDCOATA), EC 2.3.1.180
   12-methyl-tetra-decanoyl-ACP + Coenzyme A <-> acyl carrier protein + fa4coa,Anteiso-C15:0 CoA Anteisopentadecanoyl-CoA  (cytosol)
   Genes: g.2212.peg.1911

5. 2-methylpropionyl-CoA[acyl-carrier-protein] transferase (IBCOATA), EC 2.3.1.180
   acyl carrier protein + isobutyryl-CoA(4-) <-> 2-methylpropionyl-ACP,isobutyryl-ACP + Coenzyme A  (cytosol)
   Genes: g.2212.peg.1911

6. 14-methyl-pentadecanoyl-ACP[acyl-carrier-protein] transferase (IHDCOATA), EC 2.3.1.180
   14-methyl-pentadecanoyl-ACP + Coenzyme A <-> acyl carrier protein + fa6coa,Iso-C16:0 CoA Isohexadecanoyl-CoA  (cytosol)
   Genes: g.2212.peg.1911

7. 15-methyl-hexa-decanoyl-ACP[acyl-carrier-protein] transferase (IHPDCOATA), EC 2.3.1.180
   15-methyl-hexa-decanoyl-ACP + Coenzyme A <-> acyl carrier protein + fa11coa, Iso-C17:0 CoA Isoheptadecanoyl-CoA  (cytosol)
   Genes: g.2212.peg.1911

8. 13-methyl-tetra-decanoyl-ACP[acyl-carrier-protein] transferase (IPDCOATA), EC 2.3.1.180
   13-methyl-tetra-decanoyl-ACP + Coenzyme A <-> acyl carrier protein + fa3coa,Iso-C15:0 CoA Isopentadecanoyl-CoA  (cytosol)
   Genes: g.2212.peg.1911

9. 12-methyl-tridecanoyl-ACP[acyl-carrier-protein] transferase (ITDCOATA), EC 2.3.1.180
   12-methyl-tridecanoyl-ACP + Coenzyme A <-> acyl carrier protein + fa1coa,Iso-C14:0 CoA Isotetradecanoyl-CoA  (cytosol)
   Genes: g.2212.peg.1911

10. 3-methylbutanoyl-CoA[acyl-carrier-protein] transferase (IVCOATA), EC 2.3.1.180
   acyl carrier protein + Isovaleryl-CoA <-> 3-methylbutanoyl-ACP,isovaleryl-ACP + Coenzyme A  (cytosol)
   Genes: g.2212.peg.1911

11. hexadecanoyl-ACP[acyl-carrier-protein] transferase (PMTCOATA), EC 2.3.1.180
   Coenzyme A + Palmitoyl-ACP (n-C16:0ACP) <-> acyl carrier protein + Palmitoyl-CoA (n-C16:0CoA)  (cytosol)
   Genes: g.2212.peg.1911

12. stearyl-ACP[acyl-carrier-protein] transferase (STCOATA), EC 2.3.1.180
   Coenzyme A + Octadecanoyl-ACP (n-C18:0ACP) <-> acyl carrier protein + Stearoyl-CoA (n-C18:0CoA)  (cytosol)
   Genes: g.2212.peg.1911

13. tetradecanoyl-ACP[acyl-carrier-protein] transferase (TDCOATA), EC 2.3.1.180
   Coenzyme A + Myristoyl-ACP (n-C14:0ACP) <-> acyl carrier protein + Tetradecanoyl-CoA (n-C14:0CoA)  (cytosol)
   Genes: g.2212.peg.1911

14. myristoyl-1-acylglycerol-3-phosphate O-acyltransferase (ACOAAGPAT140), EC 2.3.1.51
   1-tetradecanoyl-sn-glycerol 3-phosphate + Tetradecanoyl-CoA (n-C14:0CoA) -> Coenzyme A + 1,2-ditetradecanoyl-sn-glycerol 3-phosphate  (cytosol)
   Genes: g.2212.peg.300 or g.2212.peg.1884

15. CDP-diacylglycerol synthetase (n-C14:0) (DASYN140), EC 2.7.7.41
   CTP + proton + 1,2-ditetradecanoyl-sn-glycerol 3-phosphate -> CDP-1,2-ditetradecanoylglycerol + Diphosphate  (cytosol)
   Genes: g.2212.peg.193

16. Phosphatidylglycerol synthase (n-C14:0) (PGSA140), EC 2.7.8.5
   CDP-1,2-ditetradecanoylglycerol + Glycerol 3-phosphate -> CMP + proton + Phosphatidylglycerophosphate (ditetradecanoyl, n-C14:0)  (cytosol)
   Genes: g.2212.peg.572 or g.2212.peg.511

17. stearoyl-1-acylglycerol-3-phosphate O-acyltransferase (ACOAAGPAT180), EC 2.3.1.51
   1-octadecanoyl-sn-glycerol 3-phosphate + Stearoyl-CoA (n-C18:0CoA) -> Coenzyme A + 1,2-dioctadecanoyl-sn-glycerol 3-phosphate  (cytosol)
   Genes: g.2212.peg.300 or g.2212.peg.1884

18. CDP-diacylglycerol synthetase (n-C18:0) (DASYN180), EC 2.7.7.41
   CTP + proton + 1,2-dioctadecanoyl-sn-glycerol 3-phosphate -> CDP-1,2-dioctadecanoylglycerol + Diphosphate  (cytosol)
   Genes: g.2212.peg.193

19. Phosphatidylglycerol synthase (n-C18:0) (PGSA180), EC 2.7.8.5
   CDP-1,2-dioctadecanoylglycerol + Glycerol 3-phosphate -> CMP + proton + Phosphatidylglycerophosphate (dioctadecanoyl, n-C18:0)  (cytosol)
   Genes: g.2212.peg.572 or g.2212.peg.511

20. phosphatidylglycerol phosphate phosphatase (n-C18:0) (PGPP180), EC 3.1.3.27
   Water + Phosphatidylglycerophosphate (dioctadecanoyl, n-C18:0) -> Phosphatidylglycerol (dioctadecanoyl, n-C18:0) + hydrogenphosphate  (cytosol)

21. stearoyl-cardiolipin synthase (CLPNS180), EC 2.7.8.-
   2 Phosphatidylglycerol (dioctadecanoyl, n-C18:0) <-> cardiolipin (tetraoctadecanoyl, n-C18:0) + Glycerol  (cytosol)
   Genes: g.2212.peg.1715

22. myristoyl-cardiolipin synthase (CLPNS140), EC 2.7.8.-
   2 Phosphatidylglycerol (ditetradecanoyl, n-C14:0) <-> cardiolipin (tetratetradecanoyl, n-C14:0) + Glycerol  (cytosol)
   Genes: g.2212.peg.1715

23. palmitoyl-cardiolipin synthase (CLPNS160), EC 2.7.8.-
   2 Phosphatidylglycerol (dihexadecanoyl, n-C16:0) <-> cardiolipin (tetrahexadecanoyl, n-C16:0) + Glycerol  (cytosol)
   Genes: g.2212.peg.1715

24. anteisopentadecanoyl-cardiolipin synthase (CLPNSAI15), EC 2.7.8.-
   2 Phosphatidylglycerol (12-methyl-tetradecanoyl, anteiso-C15) <-> cardiolipin (12-methyl-tetradecanoyl, anteiso-C15) + Glycerol  (cytosol)
   Genes: g.2212.peg.1715

25. anteisoheptadecanoyl-cardiolipin synthase (CLPNSAI17), EC 2.7.8.-
   2 Phosphatidylglycerol (14-methyl-hexadecanoyl, anteiso-C17) <-> cardiolipin (14-methyl-hexadecanoyl, anteiso-C17) + Glycerol  (cytosol)
   Genes: g.2212.peg.1715

26. isotetradecanoyl-cardiolipin synthase (CLPNSI14), EC 2.7.8.-
   2 Phosphatidylglycerol (12-methyltridecanoyl, iso-C14) <-> cardiolipin (12-methyl-tridecanoyl, iso-C14) + Glycerol  (cytosol)
   Genes: g.2212.peg.1715

27. isopentadecanoyl-cardiolipin synthase (CLPNSI15), EC 2.7.8.-
   2 Phosphatidylglycerol (13-methyltetradecanoyl, iso-C15) <-> cardiolipin (13-methyl-tetradecanoyl, iso-C15) + Glycerol  (cytosol)
   Genes: g.2212.peg.1715

28. isohexadecanoyl-cardiolipin synthase (CLPNSI16), EC 2.7.8.-
   2 Phosphatidylglycerol (14-methylpentadecanoyl, iso-C16) <-> cardiolipin (14-methyl-pentadecanoyl, iso-C16) + Glycerol  (cytosol)
   Genes: g.2212.peg.1715

29. isoheptadecanoyl-cardiolipin synthase (CLPNSI17), EC 2.7.8.-
   2 Phosphatidylglycerol (15-methyl-hexadecanoyl, iso-C17) <-> cardiolipin (15-methyl-hexadecanoyl, iso-C17) + Glycerol  (cytosol)
   Genes: g.2212.peg.1715

30. Glycerol Kinase (GLYK), EC 2.7.1.30
   ATP + Glycerol -> ADP + Glycerol 3-phosphate + proton  (cytosol)
   Genes: g.2212.peg.1600

31. glycerol-3-phosphate acyltransferase (C18:0) (G3PAT180), EC 2.3.1.15
   Glycerol 3-phosphate + Octadecanoyl-ACP (n-C18:0ACP) -> 1-octadecanoyl-sn-glycerol 3-phosphate + acyl carrier protein  (cytosol)

32. 1-octadecanoyl-sn-glycerol 3-phosphate O-acyltransferase (n-C18:0) (AGPAT180), EC 2.3.1.51
   1-octadecanoyl-sn-glycerol 3-phosphate + Octadecanoyl-ACP (n-C18:0ACP) -> acyl carrier protein + 1,2-dioctadecanoyl-sn-glycerol 3-phosphate  (cytosol)
   Genes: g.2212.peg.1884 or g.2212.peg.300

33. Lysophospholipase L1 (2-acylglycerophosphotidate, n-C18:0) (LPLIPAL1A180), EC 3.1.1.5
   1-octadecanoyl-sn-glycerol 3-phosphate + Water -> Glycerol 3-phosphate + proton + octadecanoate (n-C18:0)  (cytosol)
   Genes: g.2212.peg.699

34. anteisoheptadecanoyl-glycerol-3-phosphate O-acyltransferase (G3PATAI17), EC 2.3.1.15
   fa12coa,Anteiso-C17:0 CoA Anteisoheptadecanoyl-CoA + Glycerol 3-phosphate -> 1-anteisoheptadecanoyl-sn-glycerol 3-phosphate (14-methyl-hexadecanoyl, anteiso-C17) + Coenzyme A  (cytosol)

35. anteisoheptadecanoyl-1-acylglycerol-3-phosphate O-acyltransferase (ACOAAGPATAI17), EC 2.3.1.51
   1-anteisoheptadecanoyl-sn-glycerol 3-phosphate (14-methyl-hexadecanoyl, anteiso-C17) + fa12coa,Anteiso-C17:0 CoA Anteisoheptadecanoyl-CoA -> Coenzyme A + 1,2-dianteisoheptadecanoyl-sn-glycerol 3-phosphate (14-methyl-hexadecanoyl, anteiso-C17)  (cytosol)
   Genes: g.2212.peg.300 or g.2212.peg.1884

36. anteisoheptadecanoyl-phosphatidate cytidylyltransferase (DASYNAI17), EC 2.7.7.41
   CTP + proton + 1,2-dianteisoheptadecanoyl-sn-glycerol 3-phosphate (14-methyl-hexadecanoyl, anteiso-C17) -> CDP-1,2-dianteisoheptadecanoylglycerol (14-methyl-hexadecanoyl, anteiso-C17) + Diphosphate  (cytosol)
   Genes: g.2212.peg.193

37. anteisoheptadecanoyl-CDPdiacylglycerolsn-glycerol-3-phosphate 3-phosphatidyltransferase (PGSAAI17), EC 2.7.8.5
   CDP-1,2-dianteisoheptadecanoylglycerol (14-methyl-hexadecanoyl, anteiso-C17) + Glycerol 3-phosphate -> CMP + proton + Phosphatidylglycerophosphate (14-methyl-hexadecanoyl, anteiso-C17)  (cytosol)
   Genes: g.2212.peg.511 or g.2212.peg.572

38. anteisoheptadecanoyl-Phosphatidylglycerophosphate phosphohydrolase (PGPPAI17), EC 3.1.3.27
   Water + Phosphatidylglycerophosphate (14-methyl-hexadecanoyl, anteiso-C17) -> Phosphatidylglycerol (14-methyl-hexadecanoyl, anteiso-C17) + hydrogenphosphate  (cytosol)

39. anteisoheptadecanoyl-CDPdiacylglycerol-serine O-phosphatidyltransferase (PSSAAI17), EC 2.7.8.8
   CDP-1,2-dianteisoheptadecanoylglycerol (14-methyl-hexadecanoyl, anteiso-C17) + L-serine -> CMP + proton + Phosphatidylserine (14-methyl-hexadecanoyl, anteiso-C17)  (cytosol)

40. anteisoheptadecanoyl-phosphatidylserine decarboxylase (PSDAI17), EC 4.1.1.65
   proton + Phosphatidylserine (14-methyl-hexadecanoyl, anteiso-C17) -> Carbon dioxide + Phosphatidylethanolamine (14-methyl-hexadecanoyl, anteiso-C17)  (cytosol)

41. isoheptadecanoyl-glycerol-3-phosphate O-acyltransferase (G3PATI17), EC 2.3.1.15
   Glycerol 3-phosphate + fa11coa, Iso-C17:0 CoA Isoheptadecanoyl-CoA -> 1-isoheptadecanoyl-sn-glycerol 3-phosphate (15-methyl-hexadecanoyl, iso-C17) + Coenzyme A  (cytosol)

42. isoheptadecanoyl-1-acylglycerol-3-phosphate O-acyltransferase (ACOAAGPATI17), EC 2.3.1.51
   1-isoheptadecanoyl-sn-glycerol 3-phosphate (15-methyl-hexadecanoyl, iso-C17) + fa11coa, Iso-C17:0 CoA Isoheptadecanoyl-CoA -> Coenzyme A + 1,2-diisoheptadecanoyl-sn-glycerol 3-phosphate (15-methyl-hexadecanoyl, iso-C17)  (cytosol)
   Genes: g.2212.peg.1884 or g.2212.peg.300

43. isoheptadecanoyl-phosphatidate cytidylyltransferase (DASYNI17), EC 2.7.7.41
   CTP + proton + 1,2-diisoheptadecanoyl-sn-glycerol 3-phosphate (15-methyl-hexadecanoyl, iso-C17) -> CDP-1,2-diisoheptadecanoylglycerol (15-methyl-hexadecanoyl, iso-C17) + Diphosphate  (cytosol)
   Genes: g.2212.peg.193

44. isoheptadecanoyl-CDPdiacylglycerolsn-glycerol-3-phosphate 3-phosphatidyltransferase (PGSAI17), EC 2.7.8.5
   CDP-1,2-diisoheptadecanoylglycerol (15-methyl-hexadecanoyl, iso-C17) + Glycerol 3-phosphate -> CMP + proton + Phosphatidylglycerophosphate (15-methyl-hexadecanoyl, iso-C17)  (cytosol)
   Genes: g.2212.peg.572 or g.2212.peg.511

45. isoheptadecanoyl-Phosphatidylglycerophosphate phosphohydrolase (PGPPI17), EC 3.1.3.27
   Water + Phosphatidylglycerophosphate (15-methyl-hexadecanoyl, iso-C17) -> Phosphatidylglycerol (15-methyl-hexadecanoyl, iso-C17) + hydrogenphosphate  (cytosol)

46. isoheptadecanoyl-CDPdiacylglycerol-serine O-phosphatidyltransferase (PSSAI17), EC 2.7.8.8
   CDP-1,2-diisoheptadecanoylglycerol (15-methyl-hexadecanoyl, iso-C17) + L-serine -> CMP + proton + Phosphatidylserine (15-methyl-hexadecanoyl, iso-C17)  (cytosol)

47. isoheptadecanoyl-phosphatidylserine decarboxylase (PSDI17), EC 4.1.1.65
   proton + Phosphatidylserine (15-methyl-hexadecanoyl, iso-C17) -> Carbon dioxide + Phosphatidylethanolamine (15-methyl-hexadecanoyl, iso-C17)  (cytosol)

48. glycerol-3-phosphate cytidylyltransferase (G3PCT), EC 2.7.7.39
   CTP + Glycerol 3-phosphate + proton -> CDPglycerol + Diphosphate  (cytosol)
   Genes: g.2212.peg.1587

49. Glycerol-3-Phosphate Dehydrogenase (NAD) (G3PD1), EC 1.1.1.94
   Glycerol 3-phosphate + Nicotinamide adenine dinucleotide <-> Dihydroxyacetone phosphate + proton + Nicotinamide adenine dinucleotide - reduced  (cytosol)
   Genes: g.2212.peg.229 or g.2212.peg.229

50. Alkaline Phosphatase (ALKP), EC 3.1.3.1
   Dihydroxyacetone phosphate + Water -> glycerone + hydrogenphosphate  (cytosol)
   Genes: g.2212.peg.770

51. glycerol-3-phosphate dehydrogenase (NADP) (G3PD2), EC 1.1.1.94
   Glycerol 3-phosphate + Nicotinamide adenine dinucleotide phosphate -> Dihydroxyacetone phosphate + proton + Nicotinamide adenine dinucleotide phosphate - reduced  (cytosol)
   Genes: g.2212.peg.229 or g.2212.peg.229

52. glycerol 3 phosphate dehydrogenase FAD irreversible (G3PD8i)
   Flavin adenine dinucleotide oxidized + Glycerol 3-phosphate -> Dihydroxyacetone phosphate + Flavin adenine dinucleotide reduced  (cytosol)
   Genes: g.2212.peg.1762

53. Phosphatidylglycerol synthase (n-C12:0) (PGSA120), EC 2.7.8.5
   CDP-1,2-didodecanoylglycerol + Glycerol 3-phosphate -> CMP + proton + Phosphatidylglycerophosphate (didodecanoyl, n-C12:0)  (cytosol)
   Genes: g.2212.peg.511 or g.2212.peg.572

54. Phosphatidylglycerol synthase (n-C14:1) (PGSA141), EC 2.7.8.5
   CDP-1,2-ditetradec-7-enoylglycerol + Glycerol 3-phosphate -> CMP + proton + Phosphatidylglycerophosphate (ditetradec-7-enoyl, n-C14:1)  (cytosol)
   Genes: g.2212.peg.511 or g.2212.peg.572

55. Phosphatidylglycerol synthase (n-C16:0) (PGSA160), EC 2.7.8.5
   CDP-1,2-dihexadecanoylglycerol + Glycerol 3-phosphate -> CMP + proton + Phosphatidylglycerophosphate (dihexadecanoyl, n-C16:0)  (cytosol)
   Genes: g.2212.peg.572 or g.2212.peg.511

56. Phosphatidylglycerol synthase (n-C16:1) (PGSA161), EC 2.7.8.5
   CDP-1,2-dihexadec-9-enoylglycerol + Glycerol 3-phosphate -> CMP + proton + Phosphatidylglycerophosphate (dihexadec-9-enoyl, n-C16:1)  (cytosol)
   Genes: g.2212.peg.511 or g.2212.peg.572

57. Phosphatidylglycerol synthase (n-C18:1) (PGSA181), EC 2.7.8.5
   CDP-1,2-dioctadec-11-enoylglycerol + Glycerol 3-phosphate -> CMP + proton + Phosphatidylglycerophosphate (dioctadec-11-enoyl, n-C18:1)  (cytosol)
   Genes: g.2212.peg.511 or g.2212.peg.572

58. anteisopentadecanoyl-CDPdiacylglycerolsn-glycerol-3-phosphate 3-phosphatidyltransferase (PGSAAI15), EC 2.7.8.5
   CDP-1,2-dianteisopentadecanoylglycerol (12-methyl-tetradecanoyl, anteiso-C15) + Glycerol 3-phosphate -> CMP + proton + Phosphatidylglycerophosphate (12-methyl-tetradecanoyl, anteiso-C15)  (cytosol)
   Genes: g.2212.peg.572 or g.2212.peg.511

59. isotetradecanoyl-CDPdiacylglycerolsn-glycerol-3-phosphate 3-phosphatidyltransferase (PGSAI14), EC 2.7.8.5
   CDP-1,2-diisotetradecanoylglycerol (12-methyl-tridecanoyl, iso-C14) + Glycerol 3-phosphate -> CMP + proton + Phosphatidylglycerophosphate (12-methyltridecanoyl, iso-C14)  (cytosol)
   Genes: g.2212.peg.511 or g.2212.peg.572

60. isopentadecanoyl-CDPdiacylglycerolsn-glycerol-3-phosphate 3-phosphatidyltransferase (PGSAI15), EC 2.7.8.5
   CDP-1,2-diisopentadecanoylglycerol (13-methyl-tetradecanoyl, iso-C15) + Glycerol 3-phosphate -> CMP + proton + Phosphatidylglycerophosphate (13-methyltetradecanoyl, iso-C15)  (cytosol)
   Genes: g.2212.peg.572 or g.2212.peg.511

61. isohexadecanoyl-CDPdiacylglycerolsn-glycerol-3-phosphate 3-phosphatidyltransferase (PGSAI16), EC 2.7.8.5
   CDP-1,2-diisohexadecanoylglycerol (14-methyl-pentadecanoyl, iso-C16) + Glycerol 3-phosphate -> CMP + proton + Phosphatidylglycerophosphate (14-methylpentadecanoyl, iso-C16)  (cytosol)
   Genes: g.2212.peg.511 or g.2212.peg.572

62. Phosphatidylserine syntase (n-C18:0) (PSSA180), EC 2.7.8.8
   CDP-1,2-dioctadecanoylglycerol + L-serine -> CMP + proton + phosphatidylserine (dioctadecanoyl, n-C18:0)  (cytosol)

63. Phosphatidylserine decarboxylase (n-C18:0) (PSD180), EC 4.1.1.65
   proton + phosphatidylserine (dioctadecanoyl, n-C18:0) -> Carbon dioxide + phosphatidylethanolamine (dioctadecanoyl, n-C18:0)  (cytosol)

64. palmitoyl-1-acylglycerol-3-phosphate O-acyltransferase (ACOAAGPAT160), EC 2.3.1.51
   1-hexadecanoyl-sn-glycerol 3-phosphate + Palmitoyl-CoA (n-C16:0CoA) -> Coenzyme A + 1,2-dihexadecanoyl-sn-glycerol 3-phosphate  (cytosol)
   Genes: g.2212.peg.300 or g.2212.peg.1884

65. CDP-diacylglycerol synthetase (n-C16:0) (DASYN160), EC 2.7.7.41
   CTP + proton + 1,2-dihexadecanoyl-sn-glycerol 3-phosphate -> CDP-1,2-dihexadecanoylglycerol + Diphosphate  (cytosol)
   Genes: g.2212.peg.193

66. isotetradecanoyl-1-acylglycerol-3-phosphate O-acyltransferase (ACOAAGPATI14), EC 2.3.1.51
   1-isotetradecanoyl-sn-glycerol 3-phosphate (12-methyl-tridecanoyl, iso-C14) + fa1coa,Iso-C14:0 CoA Isotetradecanoyl-CoA -> Coenzyme A + proton + 1,2-diisotetradecanoyl-sn-glycerol 3-phosphate (12-methyl-tridecanoyl, iso-C14)  (cytosol)
   Genes: g.2212.peg.1884 or g.2212.peg.300

67. isotetradecanoyl-phosphatidate cytidylyltransferase (DASYNI14), EC 2.7.7.41
   CTP + proton + 1,2-diisotetradecanoyl-sn-glycerol 3-phosphate (12-methyl-tridecanoyl, iso-C14) -> CDP-1,2-diisotetradecanoylglycerol (12-methyl-tridecanoyl, iso-C14) + Diphosphate  (cytosol)
   Genes: g.2212.peg.193

68. isopentadecanoyl-1-acylglycerol-3-phosphate O-acyltransferase (ACOAAGPATI15), EC 2.3.1.51
   1-isopentadecanoyl-sn-glycerol 3-phosphate (13-methyl-tetradecanoyl, iso-C15) + fa3coa,Iso-C15:0 CoA Isopentadecanoyl-CoA -> Coenzyme A + proton + 1,2-diisopentadecanoyl-sn-glycerol 3-phosphate (13-methyl-tetradecanoyl, iso-C15)  (cytosol)
   Genes: g.2212.peg.300 or g.2212.peg.1884

69. isopentadecanoyl-phosphatidate cytidylyltransferase (DASYNI15), EC 2.7.7.41
   CTP + proton + 1,2-diisopentadecanoyl-sn-glycerol 3-phosphate (13-methyl-tetradecanoyl, iso-C15) -> CDP-1,2-diisopentadecanoylglycerol (13-methyl-tetradecanoyl, iso-C15) + Diphosphate  (cytosol)
   Genes: g.2212.peg.193

70. isohexadecanoyl-1-acylglycerol-3-phosphate O-acyltransferase (ACOAAGPATI16), EC 2.3.1.51
   1-isohexadecanoyl-sn-glycerol 3-phosphate (14-methyl-pentadecanoyl, iso-C16) + fa6coa,Iso-C16:0 CoA Isohexadecanoyl-CoA -> Coenzyme A + proton + 1,2-diisohexadecanoyl-sn-glycerol 3-phosphate (14-methyl-pentadecanoyl, iso-C16)  (cytosol)
   Genes: g.2212.peg.300 or g.2212.peg.1884

71. isohexadecanoyl-phosphatidate cytidylyltransferase (DASYNI16), EC 2.7.7.41
   CTP + proton + 1,2-diisohexadecanoyl-sn-glycerol 3-phosphate (14-methyl-pentadecanoyl, iso-C16) -> CDP-1,2-diisohexadecanoylglycerol (14-methyl-pentadecanoyl, iso-C16) + Diphosphate  (cytosol)
   Genes: g.2212.peg.193

72. anteisopentadecanoyl-1-acylglycerol-3-phosphate O-acyltransferase (ACOAAGPATAI15), EC 2.3.1.51
   1-anteisopentadecanoyl-sn-glycerol 3-phosphate (12-methyl-tetradecanoyl, anteiso-C15) + fa4coa,Anteiso-C15:0 CoA Anteisopentadecanoyl-CoA -> Coenzyme A + proton + 1,2-dianteisopentadecanoyl-sn-glycerol 3-phosphate (12-methyl-tetradecanoyl, anteiso-C15)  (cytosol)
   Genes: g.2212.peg.300 or g.2212.peg.1884

73. anteisopentadecanoyl-phosphatidate cytidylyltransferase (DASYNAI15), EC 2.7.7.41
   CTP + proton + 1,2-dianteisopentadecanoyl-sn-glycerol 3-phosphate (12-methyl-tetradecanoyl, anteiso-C15) -> CDP-1,2-dianteisopentadecanoylglycerol (12-methyl-tetradecanoyl, anteiso-C15) + Diphosphate  (cytosol)
   Genes: g.2212.peg.193

74. CDP-diacylglycerol synthetase (n-C12:0) (DASYN120), EC 2.7.7.41
   CTP + proton + 1,2-didodecanoyl-sn-glycerol 3-phosphate -> CDP-1,2-didodecanoylglycerol + Diphosphate  (cytosol)
   Genes: g.2212.peg.193

75. 1-tetradecanoyl-sn-glycerol 3-phosphate O-acyltransferase (n-C14:0) (AGPAT140), EC 2.3.1.51
   1-tetradecanoyl-sn-glycerol 3-phosphate + Myristoyl-ACP (n-C14:0ACP) -> acyl carrier protein + 1,2-ditetradecanoyl-sn-glycerol 3-phosphate  (cytosol)
   Genes: g.2212.peg.1884 or g.2212.peg.300

76. 1-tetradec-7-enoyl-sn-glycerol 3-phosphate O-acyltransferase (n-C14:1) (AGPAT141), EC 2.3.1.51
   1-tetradec-7-enoyl-sn-glycerol 3-phosphate + cis-tetradec-7-enoyl-[acyl-carrier protein] (n-C14:1) -> acyl carrier protein + 1,2-ditetradec-7-enoyl-sn-glycerol 3-phosphate  (cytosol)
   Genes: g.2212.peg.1884 or g.2212.peg.300

77. CDP-diacylglycerol synthetase (n-C14:1) (DASYN141), EC 2.7.7.41
   CTP + proton + 1,2-ditetradec-7-enoyl-sn-glycerol 3-phosphate -> CDP-1,2-ditetradec-7-enoylglycerol + Diphosphate  (cytosol)
   Genes: g.2212.peg.193

78. 1-hexadecanoyl-sn-glycerol 3-phosphate O-acyltransferase (n-C16:0) (AGPAT160), EC 2.3.1.51
   1-hexadecanoyl-sn-glycerol 3-phosphate + Palmitoyl-ACP (n-C16:0ACP) -> acyl carrier protein + 1,2-dihexadecanoyl-sn-glycerol 3-phosphate  (cytosol)
   Genes: g.2212.peg.1884 or g.2212.peg.300

79. 1-hexadec-7-enoyl-sn-glycerol 3-phosphate O-acyltransferase (n-C16:1) (AGPAT161), EC 2.3.1.51
   1-hexadec-9-enoyl-sn-glycerol 3-phosphate + cis-hexadec-9-enoyl-[acyl-carrier protein] (n-C16:1) -> acyl carrier protein + 1,2-dihexadec-9-enoyl-sn-glycerol 3-phosphate  (cytosol)
   Genes: g.2212.peg.1884 or g.2212.peg.300

80. CDP-diacylglycerol synthetase (n-C16:1) (DASYN161), EC 2.7.7.41
   CTP + proton + 1,2-dihexadec-9-enoyl-sn-glycerol 3-phosphate -> CDP-1,2-dihexadec-9-enoylglycerol + Diphosphate  (cytosol)
   Genes: g.2212.peg.193

81. 1-octadec-7-enoyl-sn-glycerol 3-phosphate O-acyltransferase (n-C18:1) (AGPAT181), EC 2.3.1.51
   1-octadec-11-enoyl-sn-glycerol 3-phosphate + cis-octadec-11-enoyl-[acyl-carrier protein] (n-C18:1) -> acyl carrier protein + 1,2-dioctadec-11-enoyl-sn-glycerol 3-phosphate  (cytosol)
   Genes: g.2212.peg.300 or g.2212.peg.1884

82. CDP-diacylglycerol synthetase (n-C18:1) (DASYN181), EC 2.7.7.41
   CTP + proton + 1,2-dioctadec-11-enoyl-sn-glycerol 3-phosphate -> CDP-1,2-dioctadec-11-enoylglycerol + Diphosphate  (cytosol)
   Genes: g.2212.peg.193

83. Glycerophosphodiester Phosphodiesterase (Glycerophosphocholine) (GPDDA1), EC 3.1.4.2, 3.1.4.46
   sn-Glycero-3-phosphocholine + Water -> Choline + Glycerol 3-phosphate + proton  (cytosol)
   Genes: g.2212.peg.1521

84. Lysophospholipase L1 (2-acylglycerophosphotidate, n-C12:0) (LPLIPAL1A120), EC 3.1.1.5
   1-acyl-sn-glycerol 3-phosphate(2-) + Water -> laurate + Glycerol 3-phosphate + proton  (cytosol)
   Genes: g.2212.peg.699

85. Lysophospholipase L1 (2-acylglycerophosphotidate, n-C14:0) (LPLIPAL1A140), EC 3.1.1.5
   1-tetradecanoyl-sn-glycerol 3-phosphate + Water -> Glycerol 3-phosphate + proton + tetradecanoate (n-C14:0)  (cytosol)
   Genes: g.2212.peg.699

86. Lysophospholipase L1 (2-acylglycerophosphotidate, n-C14:1) (LPLIPAL1A141), EC 3.1.1.5
   1-tetradec-7-enoyl-sn-glycerol 3-phosphate + Water -> Glycerol 3-phosphate + proton + tetradecenoate (n-C14:1)  (cytosol)
   Genes: g.2212.peg.699

87. Lysophospholipase L1 (2-acylglycerophosphotidate, n-C16:0) (LPLIPAL1A160), EC 3.1.1.5
   1-hexadecanoyl-sn-glycerol 3-phosphate + Water -> Glycerol 3-phosphate + proton + Hexadecanoate (n-C16:0)  (cytosol)
   Genes: g.2212.peg.699

88. Lysophospholipase L1 (2-acylglycerophosphotidate, n-C16:1) (LPLIPAL1A161), EC 3.1.1.5
   1-hexadec-9-enoyl-sn-glycerol 3-phosphate + Water -> Glycerol 3-phosphate + proton + Hexadecenoate (n-C16:1)  (cytosol)
   Genes: g.2212.peg.699

89. Lysophospholipase L1 (2-acylglycerophosphotidate, n-C18:1) (LPLIPAL1A181), EC 3.1.1.5
   1-octadec-11-enoyl-sn-glycerol 3-phosphate + Water -> Glycerol 3-phosphate + proton + octadecenoate (n-C18:1)  (cytosol)
   Genes: g.2212.peg.699

90. Lysophospholipase L1 (2-acylglycerophosphoethanolamine, n-C12:0) (LPLIPAL1E120), EC 3.1.1.5
   1-Acyl-sn-glycero-3-phosphoethanolamine (n-C12:0) + Water -> laurate + sn-Glycero-3-phosphoethanolamine + proton  (cytosol)
   Genes: g.2212.peg.699

91. Glycerophosphodiester phosphodiesterase (Glycerophosphoethanolamine) (GPDDA2), EC 3.1.4.46
   sn-Glycero-3-phosphoethanolamine + Water -> Ethanolamine + Glycerol 3-phosphate + proton  (cytosol)
   Genes: g.2212.peg.1521

92. Lysophospholipase L1 (2-acylglycerophosphoethanolamine, n-C14:0) (LPLIPAL1E140), EC 3.1.1.5
   1-Acyl-sn-glycero-3-phosphoethanolamine (n-C14:0) + Water -> sn-Glycero-3-phosphoethanolamine + proton + tetradecanoate (n-C14:0)  (cytosol)
   Genes: g.2212.peg.699

93. Lysophospholipase L1 (2-acylglycerophosphoethanolamine, n-C14:1) (LPLIPAL1E141), EC 3.1.1.5
   1-Acyl-sn-glycero-3-phosphoethanolamine (n-C14:1) + Water -> sn-Glycero-3-phosphoethanolamine + proton + tetradecenoate (n-C14:1)  (cytosol)
   Genes: g.2212.peg.699

94. Lysophospholipase L1 (2-acylglycerophosphoethanolamine, n-C16:0) (LPLIPAL1E160), EC 3.1.1.5
   1-Acyl-sn-glycero-3-phosphoethanolamine (n-C16:0) + Water -> sn-Glycero-3-phosphoethanolamine + proton + Hexadecanoate (n-C16:0)  (cytosol)
   Genes: g.2212.peg.699

95. Lysophospholipase L1 (2-acylglycerophosphoethanolamine, n-C16:1) (LPLIPAL1E161), EC 3.1.1.5
   1-Acyl-sn-glycero-3-phosphoethanolamine (n-C16:1) + Water -> sn-Glycero-3-phosphoethanolamine + proton + Hexadecenoate (n-C16:1)  (cytosol)
   Genes: g.2212.peg.699

96. Lysophospholipase L1 (2-acylglycerophosphoethanolamine, n-C18:0) (LPLIPAL1E180), EC 3.1.1.5
   1-Acyl-sn-glycero-3-phosphoethanolamine (n-C18:0) + Water -> sn-Glycero-3-phosphoethanolamine + proton + octadecanoate (n-C18:0)  (cytosol)
   Genes: g.2212.peg.699

97. Lysophospholipase L1 (2-acylglycerophosphoethanolamine, n-C18:1) (LPLIPAL1E181), EC 3.1.1.5
   1-Acyl-sn-glycero-3-phosphoethanolamine (n-C18:1) + Water -> sn-Glycero-3-phosphoethanolamine + proton + octadecenoate (n-C18:1)  (cytosol)
   Genes: g.2212.peg.699

98. Lysophospholipase L1 (2-acylglycerophosphoglycerol, n-C12:0) (LPLIPAL1G120), EC 3.1.1.5
   1-Acyl-sn-glycero-3-phosphoglycerol (n-C12:0) + Water -> laurate + Glycerophosphoglycerol + proton  (cytosol)
   Genes: g.2212.peg.699

99. Glycerophosphodiester phosphodiesterase (Glycerophosphoglycerol) (GPDDA4), EC 3.1.4.46
   Glycerophosphoglycerol + Water -> Glycerol 3-phosphate + Glycerol + proton  (cytosol)
   Genes: g.2212.peg.1521

100. Lysophospholipase L1 (2-acylglycerophosphoglycerol, n-C14:0) (LPLIPAL1G140), EC 3.1.1.5
   1-Acyl-sn-glycero-3-phosphoglycerol (n-C14:0) + Water -> Glycerophosphoglycerol + proton + tetradecanoate (n-C14:0)  (cytosol)
   Genes: g.2212.peg.699

101. Lysophospholipase L1 (2-acylglycerophosphoglycerol, n-C14:1) (LPLIPAL1G141), EC 3.1.1.5
   1-Acyl-sn-glycero-3-phosphoglycerol (n-C14:1) + Water -> Glycerophosphoglycerol + proton + tetradecenoate (n-C14:1)  (cytosol)
   Genes: g.2212.peg.699

102. Lysophospholipase L1 (2-acylglycerophosphoglycerol, n-C16:0) (LPLIPAL1G160), EC 3.1.1.5
   1-Acyl-sn-glycero-3-phosphoglycerol (n-C16:0) + Water -> Glycerophosphoglycerol + proton + Hexadecanoate (n-C16:0)  (cytosol)
   Genes: g.2212.peg.699

103. Lysophospholipase L1 (2-acylglycerophosphoglycerol, n-C16:1) (LPLIPAL1G161), EC 3.1.1.5
   1-Acyl-sn-glycero-3-phosphoglycerol (n-C16:1) + Water -> Glycerophosphoglycerol + proton + Hexadecenoate (n-C16:1)  (cytosol)
   Genes: g.2212.peg.699

104. Lysophospholipase L1 (2-acylglycerophosphoglycerol, n-C18:0) (LPLIPAL1G180), EC 3.1.1.5
   1-Acyl-sn-glycero-3-phosphoglycerol (n-C18:0) + Water -> Glycerophosphoglycerol + proton + octadecanoate (n-C18:0)  (cytosol)
   Genes: g.2212.peg.699

105. Lysophospholipase L1 (2-acylglycerophosphoglycerol, n-C18:1) (LPLIPAL1G181), EC 3.1.1.5
   1-Acyl-sn-glycero-3-phosphoglycerol (n-C18:1) + Water -> Glycerophosphoglycerol + proton + octadecenoate (n-C18:1)  (cytosol)
   Genes: g.2212.peg.699

106. Lysophospholipase L2 (2-acylglycerophosphotidate, n-C12:0) (LPLIPAL2A120), EC 3.1.1.5
   2-dodecanoyl-sn-glycerol 3-phosphate + Water -> laurate + Glycerol 3-phosphate + 2 proton  (cytosol)
   Genes: g.2212.peg.699

107. Lysophospholipase L2 (2-acylglycerophosphotidate, n-C14:0) (LPLIPAL2A140), EC 3.1.1.5
   2-tetradecanoyl-sn-glycerol 3-phosphate + Water -> Glycerol 3-phosphate + 2 proton + tetradecanoate (n-C14:0)  (cytosol)
   Genes: g.2212.peg.699

108. Lysophospholipase L2 (2-acylglycerophosphotidate, n-C14:1) (LPLIPAL2A141), EC 3.1.1.5
   2-tetradec-7-enoyl-sn-glycerol 3-phosphate + Water -> Glycerol 3-phosphate + 2 proton + tetradecenoate (n-C14:1)  (cytosol)
   Genes: g.2212.peg.699

109. Lysophospholipase L2 (2-acylglycerophosphotidate, n-C16:0) (LPLIPAL2A160), EC 3.1.1.5
   2-hexadecanoyl-sn-glycerol 3-phosphate + Water -> Glycerol 3-phosphate + 2 proton + Hexadecanoate (n-C16:0)  (cytosol)
   Genes: g.2212.peg.699

110. Lysophospholipase L2 (2-acylglycerophosphotidate, n-C16:1) (LPLIPAL2A161), EC 3.1.1.5
   2-hexadec-9-enoyl-sn-glycerol 3-phosphate + Water -> Glycerol 3-phosphate + 2 proton + Hexadecenoate (n-C16:1)  (cytosol)
   Genes: g.2212.peg.699

111. Lysophospholipase L2 (2-acylglycerophosphotidate, n-C18:0) (LPLIPAL2A180), EC 3.1.1.5
   2-octadecanoyl-sn-glycerol 3-phosphate + Water -> Glycerol 3-phosphate + 2 proton + octadecanoate (n-C18:0)  (cytosol)
   Genes: g.2212.peg.699

112. Lysophospholipase L2 (2-acylglycerophosphotidate, n-C18:1) (LPLIPAL2A181), EC 3.1.1.5
   2-octadec-11-enoyl-sn-glycerol 3-phosphate + Water -> Glycerol 3-phosphate + 2 proton + octadecenoate (n-C18:1)  (cytosol)
   Genes: g.2212.peg.699

113. Lysophospholipase L2 (2-acylglycerophosphoethanolamine, n-C12:0) (LPLIPAL2E120), EC 3.1.1.5
   2-Acyl-sn-glycero-3-phosphoethanolamine (n-C12:0) + Water -> laurate + sn-Glycero-3-phosphoethanolamine + proton  (cytosol)
   Genes: g.2212.peg.699

114. Lysophospholipase L2 (2-acylglycerophosphoethanolamine, n-C14:0) (LPLIPAL2E140), EC 3.1.1.5
   2-Acyl-sn-glycero-3-phosphoethanolamine (n-C14:0) + Water -> sn-Glycero-3-phosphoethanolamine + proton + tetradecanoate (n-C14:0)  (cytosol)
   Genes: g.2212.peg.699

115. Lysophospholipase L2 (2-acylglycerophosphoethanolamine, n-C14:1) (LPLIPAL2E141), EC 3.1.1.5
   2-Acyl-sn-glycero-3-phosphoethanolamine (n-C14:1) + Water -> sn-Glycero-3-phosphoethanolamine + proton + tetradecenoate (n-C14:1)  (cytosol)
   Genes: g.2212.peg.699

116. Lysophospholipase L2 (2-acylglycerophosphoethanolamine, n-C16:0) (LPLIPAL2E160), EC 3.1.1.5
   2-Acyl-sn-glycero-3-phosphoethanolamine (n-C16:0) + Water -> sn-Glycero-3-phosphoethanolamine + proton + Hexadecanoate (n-C16:0)  (cytosol)
   Genes: g.2212.peg.699

117. Lysophospholipase L2 (2-acylglycerophosphoethanolamine, n-C16:1) (LPLIPAL2E161), EC 3.1.1.5
   2-Acyl-sn-glycero-3-phosphoethanolamine (n-C16:1) + Water -> sn-Glycero-3-phosphoethanolamine + proton + Hexadecenoate (n-C16:1)  (cytosol)
   Genes: g.2212.peg.699

118. Lysophospholipase L2 (2-acylglycerophosphoethanolamine, n-C18:0) (LPLIPAL2E180), EC 3.1.1.5
   2-Acyl-sn-glycero-3-phosphoethanolamine (n-C18:0) + Water -> sn-Glycero-3-phosphoethanolamine + proton + octadecanoate (n-C18:0)  (cytosol)
   Genes: g.2212.peg.699

119. Lysophospholipase L2 (2-acylglycerophosphoethanolamine, n-C18:1) (LPLIPAL2E181), EC 3.1.1.5
   2-Acyl-sn-glycero-3-phosphoethanolamine (n-C18:1) + Water -> sn-Glycero-3-phosphoethanolamine + proton + octadecenoate (n-C18:1)  (cytosol)
   Genes: g.2212.peg.699

120. Lysophospholipase L2 (2-acylglycerophosphoglycerol, n-C12:0) (LPLIPAL2G120), EC 3.1.1.5
   2-Acyl-sn-glycero-3-phosphoglycerol (n-C12:0) + Water -> laurate + Glycerophosphoglycerol + proton  (cytosol)
   Genes: g.2212.peg.699

121. Lysophospholipase L2 (2-acylglycerophosphoglycerol, n-C14:0) (LPLIPAL2G140), EC 3.1.1.5
   2-Acyl-sn-glycero-3-phosphoglycerol (n-C14:0) + Water -> Glycerophosphoglycerol + proton + tetradecanoate (n-C14:0)  (cytosol)
   Genes: g.2212.peg.699

122. Lysophospholipase L2 (2-acylglycerophosphoglycerol, n-C14:1) (LPLIPAL2G141), EC 3.1.1.5
   2-Acyl-sn-glycero-3-phosphoglycerol (n-C14:1) + Water -> Glycerophosphoglycerol + proton + tetradecenoate (n-C14:1)  (cytosol)
   Genes: g.2212.peg.699

123. Lysophospholipase L2 (2-acylglycerophosphoglycerol, n-C16:0) (LPLIPAL2G160), EC 3.1.1.5
   2-Acyl-sn-glycero-3-phosphoglycerol (n-C16:0) + Water -> Glycerophosphoglycerol + proton + Hexadecanoate (n-C16:0)  (cytosol)
   Genes: g.2212.peg.699

124. Lysophospholipase L2 (2-acylglycerophosphoglycerol, n-C16:1) (LPLIPAL2G161), EC 3.1.1.5
   2-Acyl-sn-glycero-3-phosphoglycerol (n-C16:1) + Water -> Glycerophosphoglycerol + proton + Hexadecenoate (n-C16:1)  (cytosol)
   Genes: g.2212.peg.699

125. Lysophospholipase L2 (2-acylglycerophosphoglycerol, n-C18:0) (LPLIPAL2G180), EC 3.1.1.5
   2-Acyl-sn-glycero-3-phosphoglycerol (n-C18:0) + Water -> Glycerophosphoglycerol + proton + octadecanoate (n-C18:0)  (cytosol)
   Genes: g.2212.peg.699

126. Lysophospholipase L2 (2-acylglycerophosphoglycerol, n-C18:1) (LPLIPAL2G181), EC 3.1.1.5
   2-Acyl-sn-glycero-3-phosphoglycerol (n-C18:1) + Water -> Glycerophosphoglycerol + proton + octadecenoate (n-C18:1)  (cytosol)
   Genes: g.2212.peg.699

127. Phosphoethanolamine Cytidyltransferase (PETHCT), EC 2.7.7.14
   CTP + O-phosphonatoethanaminium(1-) + proton -> CDP-ethanolamine(1-) + Diphosphate  (cytosol)
   Genes: g.2212.peg.419

Genes: g.2212.peg.1911, g.2212.peg.300, g.2212.peg.1884, g.2212.peg.770, g.2212.peg.1715, g.2212.peg.193, g.2212.peg.1587, g.2212.peg.229, g.2212.peg.1762, g.2212.peg.1600, g.2212.peg.1521, g.2212.peg.699, g.2212.peg.419, g.2212.peg.511, g.2212.peg.572